# PREX1
Organism: Homo sapiens
Evidence: text mining, prediction, high-throughput screens or automatic expansion of pathway diagrams; not curated as such by hand
Identifier: Q8TCU6
Protein name: Phosphatidylinositol 3,4,5-trisphosphate-dependent Rac exchanger 1 protein

Text-mined or predicted regulation:
IGF1 (Insulin-like growth factor 1) acts on PREX1 [Sparser; PMID 25961466]
PMAIP1 (Phorbol-12-myristate-13-acetate-induced protein 1) acts on PREX1 [Sparser; PMID 27788493]
AR (Androgen receptor) regulates transcription of PREX1 [HTRIdb, ReMap, DoRothEA confidence D; PMID 20610535]
E2F4 (Transcription factor E2F4) regulates transcription of PREX1 [HTRIdb, PAZAR, DoRothEA confidence D; PMID 17531812]
MYC (Myc proto-oncogene protein) regulates transcription of PREX1 [ENCODE-proximal, HTRIdb, ReMap, DoRothEA confidence D; PMID 18414489]
Transcription factors without a cited paper, each regulates transcription of PREX1: ADNP, AHR, ARNT, ASCL1, BATF, BCL11A, BHLHE22, BHLHE40, CEBPB, CEBPG, CREB1, CREM, CTCFL, ELF1, ELF3, ERG, ESRRA, ETV1, ETV6, FOSL2, FOXM1, FOXO1, GABPA, GATA1, GFI1B, HIF1A, HSF1, IRF4, JUND, KDM5B, KLF1, KLF4, KLF6, KLF9, MAFF, MAX, MAZ, MBD3, MEF2A, MEIS1, MNT, MYB, MYOD1, NCOA1, NCOA2, NCOA3, NEUROD1, NFE2, NME2, NR2F1, NR2F2, NR3C1, NR4A1, NR5A2, PAX5, PBX2, PGR, PKNOX1, RBPJ, RELA, RFX5, SETDB1, SMAD1, SPIB, STAT5A, STAT5B, TBX21, TCF12, TCF3, TCF7L2, TEAD4, TERF1, TERF2, TFAP2A, TFAP4, TWIST1, USF1, USF2, YY1, ZEB1, ZKSCAN1, ZNF143, ZNF207, ZNF217, ZNF263, ZNF766, ZNF92 [ReMap, DoRothEA confidence D]; CEBPA, FOXA1, FOXP1, GATA3, MITF, PRDM14, RUNX1, STAT1, TFAP2C [PAZAR, ReMap, DoRothEA confidence B]; CLOCK, EBF1, MYCN [HOCOMOCO, ReMap, DoRothEA confidence C]; CTCF [HOCOMOCO, JASPAR, PAZAR, ReMap, DoRothEA confidence B]; CUX1, NFIC [JASPAR, ReMap, DoRothEA confidence C]; E2F1, EGR1, FOS, GATA2, HNF4A, SOX2, VDR [PAZAR, DoRothEA confidence D]; ETS1, TAL1 [ARACNe-GTEx, PAZAR, ReMap, DoRothEA confidence B]; FLI1, IKZF1, LYL1, MAFB, POU2F2, RUNX3, SPI1, ZNF592 [ARACNe-GTEx, ReMap, DoRothEA confidence C]
Phosphorylation at Ser313 by PMAIP1 [Sparser; PMID 27788493]
Phosphorylation at Ser319 by PMAIP1 [Sparser; PMID 27788493]
Phosphorylation at Ser1169 by PMAIP1 [Sparser; PMID 27788493]; IGF1 [Sparser; PMID 25961466]